2026240.29 (emmamglass/ProbioticsAndWomensHealth): Arginine and proline metabolism
Organism: Klebsiella quasivariicola
45 reactions and 72 genes.
The model file names no subsystems; reactions are grouped by the subsystem or pathway that their identifiers have in BiGG, VMH, KEGG or MetaCyc, so a group may be only a fragment of its pathway.
The model names genes by KEGG entries, such as kqv:B8P98_01890. These are probably homologs, not this organism's own genes.

reaction | equation | compartment | EC | gene rule | PMID
Creatinine iminohydrolase | Creatinine + H2O + H+ <-> N-Methylhydantoin + NH3 | cytosol | 3.5.4.1, 3.5.4.21 | kqv:B8P98_01890 or kpj:N559_2250 or kqv:B8P98_20535 or kqv:B8P98_12235 | -
L-erythro-4-Hydroxyglutamate:NAD+ oxidoreductase | 4-Hydroxy-L-glutamate + NADH + 2 H+ <-> L-4-Hydroxyglutamatesemialdehyde + H2O + NAD | cytosol | 1.5.1.12, 1.5.99.8 | kqv:B8P98_18035 | -
1-Pyrroline-4-hydroxy-2-carboxylate aminohydrolase (decyclizing) | NH3 + 2,5-Dioxopentanoate -> 1-Pyrroline-4-hydroxy-2-carboxylate + H2O + H+ | cytosol | 3.5.4.22 | kpy:KPNIH31_04600 or bfw:B5J99_01690 | -
Urea-1-carboxylate amidohydrolase | Allophanate + H2O + 3 H+ -> 2 CO2 + 2 NH3 | cytosol | 3.5.1.54 | acb:A1S_1269 or ndp:E2C04_14660 or rle:pRL100433 | -
4-Guanidinobutanamide amidohydrolase | 4-Guanidinobutanamide + H2O -> NH3 + 4-Guanidinobutanoate | cytosol | 3.5.1.4 | lagg:B0E33_10030 or kra:Krad_2081 or mvq:MYVA_1393 | -
4-Guanidinobutanoate amidinohydrolase | 4-Guanidinobutanoate + H2O -> GABA + Urea | cytosol | 3.5.3.7 | kpv:KPNIH29_20300 | -
ARGINASE-RXN | H2O + L-Arginine <-> Ornithine + Urea | cytosol | 3.5.3.1 | kpy:KPNIH31_09550 | -
2-N-acetyl-L-ornithine amidohydrolase | N-Acetylornithine + H2O <-> Ornithine + Acetate | cytosol | 3.5.1.14, 3.5.1.16 | kqv:B8P98_27105 or kva:Kvar_2903 | -
N-acetyl-L-citrulline amidohydrolase | N-Acetyl-L-citrulline + H2O <-> Citrulline + Acetate | cytosol | 3.5.1.16 | kqv:B8P98_27105 or kva:Kvar_2903 | -
L-Ornithine Ammonia-Lyase (Cyclizing; L-Proline-Forming) | Ornithine -> L-Proline + NH3 | cytosol | 4.3.1.12 | car:cauri_1343 or lib:E4T55_13080 | -
1-pyrroline-5-carboxylate reductase | L-Proline + NADP <-> NADPH + 2 H+ + 1-Pyrroline-5-carboxylate | cytosol | 1.5.1.2 | kqv:B8P98_21920 or aka:TKWG_11425 | -
1-pyrroline-5-carboxylate reductase | NAD + L-Proline <-> NADH + 2 H+ + 1-Pyrroline-5-carboxylate | cytosol | 1.5.1.2 | kqv:B8P98_21920 or aka:TKWG_11425 | -
Proline Racemase | L-Proline -> D-Proline | cytosol | 5.1.1.4 | hdi:HDIA_0807 | -
Ornithine Decarboxylase | Ornithine + H+ -> CO2 + Putrescine | cytosol | 4.1.1.17 | kqv:B8P98_03855 or nsh:GXM_10276 | -
Acetyl-Coa:Putrescine N-Acetyltransferase | Acetyl-CoA + Putrescine -> N-Acetylputrescine + CoA + H+ | cytosol | 2.3.1.57 | bzg:C4H11_02545 or sje:AAV35_000985 or bson:S101395_02358 or bxi:BK049_05460 or kqv:B8P98_14575 or nac:AQV86_03820 | -
N-Acetylputrescine:oxygen | H2O + O2 + N-Acetylputrescine -> NH3 + H2O2 + N4-Acetylaminobutanal | cytosol | 1.4.3.4 | gak:X907_2014 | -
N4-Acetylaminobutanal:NAD+ oxidoreductase | N4-Acetylaminobutanal + H2O + NAD <-> 4-Acetamidobutanoate + NADH + 2 H+ | cytosol | 1.2.1.3 | sld:T261_0279 | -
glutamate putrescine ligase | ATP + L-Glutamate + Putrescine -> gamma-L-Glutamylputrescine + ADP + Phosphate + H+ | cytosol | 6.3.1.11 | kpe:KPK_3539 | -
rxn05124 | gamma-L-Glutamylputrescine + H2O + O2 -> gamma-glutamyl-gamma-butyraldehyde + NH3 + H2O2 | cytosol | 1.4.3.-, 1.4.3.M3 | bac:BamMC406_5161 or kqv:B8P98_18185 or ear:CCG31294 | -
rxn05126 | gamma-glutamyl-gamma-butyraldehyde + H2O + NAD <-> gamma-Glutamyl-GABA + NADH + 2 H+ | cytosol | 1.2.1.- | kqv:B8P98_18180 | -
gamma-glutamyl-gamma aminobutyric acid dehydrogenase | H2O + NADP + gamma-glutamyl-gamma-butyraldehyde <-> NADPH + 2 H+ + gamma-Glutamyl-GABA | cytosol | 1.2.1.- | kqv:B8P98_18180 | -
4-(Glutamylamino)butanoate amidohydrolase | H2O + gamma-Glutamyl-GABA <-> L-Glutamate + GABA | cytosol | 3.5.1.94 | kqv:B8P98_18170 | -
Amino-Acid N-Acetyltransferase | Acetyl-CoA + L-Glutamate -> N-Acetyl-L-glutamate + CoA + H+ | cytosol | 2.3.1.1 | rbn:RBXJA2T_00809 or aqg:HRU87_06435 or bts:Btus_1072 or spri:SPRI_3396 or kqv:B8P98_04925 or bvv:BHK69_01650 or plul:FOB45_05590 or dak:DaAHT2_1663 or nth:Nther_2394 or rhj:HZY79_04740 or dsy:DSY1415 | -
ACETYLGLUTKIN-RXN | ATP + N-Acetyl-L-glutamate <-> n-acetylglutamyl-phosphate + ADP | cytosol | 2.7.2.8 | kpp:A79E_4940 | -
N-Acetyl-G-Glutamyl-Phosphate Reductase, Irreversible, Mitochondrial | NADPH + H+ + n-acetylglutamyl-phosphate <-> NADP + Phosphate + 2-Acetamido-5-oxopentanoate | cytosol | 1.2.1.38 | kvq:SP68_15360 | -
2-N-acetyl-L-ornithine:2-oxoglutarate 5-aminotransferase | 2-Oxoglutarate + N-Acetylornithine <-> 2-Acetamido-5-oxopentanoate + L-Glutamate | cytosol | 2.6.1.11 | kqv:B8P98_01920 | -
N2-Succinyl-L-Ornithine:2-Oxoglutarate 5-Aminotransferase | N2-Succinyl-L-ornithine + 2-Oxoglutarate <-> N-Succinyl-L-glutamate 5-semialdehyde + L-Glutamate | cytosol | 2.6.1.13, 2.6.1.81 | kqu:AVR78_16555 or kqv:B8P98_16235 | -
L-Glutamate 5-semialdehyde:NAD+ oxidoreductase | L-Glutamate5-semialdehyde + H2O + NAD <-> NADH + L-Glutamate + 2 H+ | cytosol | 1.2.1.88, 1.5.1.12 | kqv:B8P98_18035 | -
N-Succinyl-L-Glutamate Amidohydrolase | N-Succinyl-L-glutamate + H2O <-> L-Glutamate + Succinate | cytosol | 3.5.1.96 | kpk:A593_22035 or kqv:B8P98_16215 | -
ATP-L-glutamate 5-phosphotransferase | ATP + L-Glutamate <-> ADP + L-Glutamyl 5-phosphate | cytosol | 2.7.2.11 | kqv:B8P98_22195 | -
Glutamate-5-Semialdehyde Dehydrogenase, Glyoxysome | L-Glutamyl 5-phosphate + NADPH + H+ -> NADP + Phosphate + L-Glutamate5-semialdehyde | cytosol | 1.2.1.41 | kqv:B8P98_22200 | -
L-erythro-4-Hydroxyglutamate:2-oxoglutarate aminotransferase | (2S,4R)-2-amino-4-hydroxypentanedioate + 2-Oxoglutarate <-> (2R)-2-hydroxy-4-oxopentanedioate + L-Glutamate | cytosol | 2.6.1.1, 2.6.1.23 | kqv:B8P98_18470 | -
putrescine:2-oxoglutarate aminotransferase | 2-Oxoglutarate + Putrescine <-> L-Glutamate + 4-Aminobutanal | cytosol | 2.6.1.29, 2.6.1.82 | kqv:B8P98_03285 | -
4-Aminobutyraldehyde:NAD+ oxidoreductase | 4-Aminobutanal + H2O + NADP <-> NADPH + 2 H+ + GABA | cytosol | 1.2.1.3 | sld:T261_0279 | -
1-pyrroline dehydrogenase | H2O + NAD + 4-Aminobutanal <-> NADH + 2 H+ + GABA | cytosol | 1.2.1.-, 1.2.1.19, 1.2.1.3 | sld:T261_0279 or kqv:B8P98_12870 | -
N-Succinyl-L-Glutamate 5-Semialdehyde:Nad+ Oxidoreductase | H2O + NAD + N-Succinyl-L-glutamate 5-semialdehyde <-> NADH + 2 H+ + N-Succinyl-L-glutamate | cytosol | 1.2.1.-, 1.2.1.71 | kqv:B8P98_16225 or kvd:KR75_19845 | -
Carbamoyl-phosphate:L-ornithine carbamoyltransferase | Ornithine + Carbamoylphosphate -> Phosphate + H+ + Citrulline | cytosol | 2.1.3.3 | kpu:KP1_0539 | -
Creatinine amidohydrolase | Creatinine + H2O <-> Creatine | cytosol | 3.5.2.10 | kqv:B8P98_12225 | -
Succinyl-Coa:L-Arginine N2-Succinyltransferase | L-Arginine + Succinyl-CoA -> CoA + H+ + N2-Succinyl-L-arginine | cytosol | 2.3.1.109 | kpm:KPHS_21190 or kpk:A593_22020 | -
N2-Succinyl-L-Arginine Iminohydrolase (Decarboxylating) | N2-Succinyl-L-arginine + 2 H2O + 2 H+ -> CO2 + 2 NH3 + N2-Succinyl-L-ornithine | cytosol | 2.6.1.69, 3.5.3.23 | kqv:B8P98_16220 or kpv:KPNIH29_11915 | -
HPROa | trans-4-Hydroxy-L-proline + NAD <-> 3-Hydroxy-L-1-pyrroline-5-carboxylate + NADH + 2 H+ | cytosol | 1.5.1.2 | kqv:B8P98_21920 or aka:TKWG_11425 | -
L-hydroxyproline dehydrogenase (NADP) | NADP + trans-4-Hydroxy-L-proline <-> NADPH + 2 H+ + 3-Hydroxy-L-1-pyrroline-5-carboxylate | cytosol | 1.5.1.2 | kqv:B8P98_21920 or aka:TKWG_11425 | -
trans-4-Hydroxy-L-proline 2-epimerase | trans-4-Hydroxy-L-proline <-> cis-4-Hydroxy-D-proline | cytosol | 5.1.1.8 | kqv:B8P98_24170 | -
ARGDC | L-Arginine + H+ <-> CO2 + Agmatine | cytosol | 4.1.1.19 | kva:Kvar_0707 | -
Agmatinase | Agmatine + H2O -> Urea + Putrescine | cytosol | 3.5.3.11 | kox:KOX_02630 | -

Genes: kqv:B8P98_01890, kpj:N559_2250, kqv:B8P98_20535, kqv:B8P98_12235, rbn:RBXJA2T_00809, aqg:HRU87_06435, bts:Btus_1072, spri:SPRI_3396, kqv:B8P98_04925, bvv:BHK69_01650, plul:FOB45_05590, dak:DaAHT2_1663, nth:Nther_2394, rhj:HZY79_04740, dsy:DSY1415, kqu:AVR78_16555, kqv:B8P98_16235, kqv:B8P98_18035, kpy:KPNIH31_04600, bfw:B5J99_01690, acb:A1S_1269, ndp:E2C04_14660, rle:pRL100433, kpv:KPNIH29_20300, kpk:A593_22035, kqv:B8P98_16215, lagg:B0E33_10030, kra:Krad_2081, mvq:MYVA_1393, bzg:C4H11_02545, sje:AAV35_000985, bson:S101395_02358, bxi:BK049_05460, kqv:B8P98_14575, nac:AQV86_03820, kqv:B8P98_27105, kva:Kvar_2903, kqv:B8P98_12225, kqv:B8P98_16220, kpv:KPNIH29_11915, kqv:B8P98_18180, kpm:KPHS_21190, kpk:A593_22020, kpy:KPNIH31_09550, kqv:B8P98_21920, aka:TKWG_11425, bac:BamMC406_5161, kqv:B8P98_18185, ear:CCG31294, kqv:B8P98_01920, car:cauri_1343, lib:E4T55_13080, kpp:A79E_4940, sld:T261_0279, kqv:B8P98_12870, kqv:B8P98_03855, nsh:GXM_10276, kpu:KP1_0539, kqv:B8P98_22200, hdi:HDIA_0807, kpe:KPK_3539, kox:KOX_02630, kqv:B8P98_24170, kqv:B8P98_18170, kva:Kvar_0707, kqv:B8P98_16225, kvd:KR75_19845, gak:X907_2014, kqv:B8P98_22195, kvq:SP68_15360, kqv:B8P98_18470, kqv:B8P98_03285